A KEGG organism pathway
Organism: Nitrosotalea devaniterrae (Prokaryotes > Archaea > Nitrososphaerota > Nitrosotalea)
Projected from a reference pathway through KEGG orthologs, so not all of it need apply to this organism.

[Reaction sequence 1]
Step 1: Sulfate <=> Adenylyl sulfate. ATP + Sulfate <=> Diphosphate + Adenylyl sulfate (R00529, EC 2.7.7.4). Catalysed by sulfate adenylyltransferase: sat (NDEV_0068).
Step 2: Adenylyl sulfate => 3'-Phosphoadenylyl sulfate. ATP + Adenylyl sulfate <=> ADP + 3'-Phosphoadenylyl sulfate (R00509, EC 2.7.1.25). Catalysed by adenylylsulfate kinase: cysC (NDEV_0142).
Step 3: 3'-Phosphoadenylyl sulfate => Sulfite. Thioredoxin + 3'-Phosphoadenylyl sulfate <=> Thioredoxin disulfide + Sulfite + Adenosine 3',5'-bisphosphate (R02021, EC 1.8.4.8). Catalysed by phosphoadenosine phosphosulfate reductase: cysH (NDEV_0067).
Step 4: Sulfite <=> Hydrogen sulfide. Hydrogen sulfide + 6 Oxidized ferredoxin + 3 H2O <=> Sulfite + 6 Reduced ferredoxin + 6 H+ (R00859, EC 1.8.7.1). Catalysed by sulfite reductase (ferredoxin): sir (NDEV_0760).

[Further reactions]
O-Acetyl-L-serine + Hydrogen sulfide => L-Cysteine. O-Acetyl-L-serine + Hydrogen sulfide <=> L-Cysteine + Acetate (R00897, EC 2.5.1.47). Catalysed by cysteine synthase: NDEV_0019.
Hydrogen sulfide => Polysulfide. n Hydrogen sulfide + n Quinone <=> Polysulfide + n Hydroquinone (R10152, EC 1.8.5.4). Catalysed by sulfide:quinone oxidoreductase: NDEV_0015.
Thiosulfate => Sulfite. Thiosulfate + Cyanide ion <=> Sulfite + Thiocyanate (R01931, EC 2.8.1.1). Catalysed by thiosulfate/3-mercaptopyruvate sulfurtransferase: NDEV_0411, NDEV_0761, NDEV_2009.

[Other genes on the map]
NDEV_1617: ABC uptake transporter, periplasmic component [K15553]
NDEV_1618: ABC uptake transporter, permease component [K15554]
NDEV_1620: ABC uptake transporter, ATPase component [K15555; EC 7.6.2.14]

This pathway is Sulfur metabolism - Nitrosotalea devaniterrae.
KEGG pathway ndv00920
Class: Metabolism > Energy metabolism

[Modules complete in this genome]
Assimilatory sulfate reduction, sulfate => H2S (M00176)
